# Selenocompound metabolism - Obesumbacterium proteus
KEGG pathway opo00450
Organism: Obesumbacterium proteus (Prokaryotes > Bacteria > Enterobacteria > Obesumbacterium)
Projected from a reference pathway through KEGG orthologs, so not all of it need apply to this organism.
Class: Metabolism > Metabolism of other amino acids

## Reactions
- Hydrogen selenide => Selenophosphoric acid. ATP + Hydrogen selenide + H2O <=> AMP + Selenophosphoric acid + Orthophosphate (R03595, EC 2.7.9.3). Catalysed by selenide, water dikinase: DSM2777_10115.
- L-Seryl-tRNA(Sec) + Selenophosphoric acid => L-Selenocysteinyl-tRNA(Sec). L-Seryl-tRNA(Sec) + Selenophosphoric acid <=> L-Selenocysteinyl-tRNA(Sec) + Orthophosphate (R08219, EC 2.9.1.1). Catalysed by L-seryl-tRNA(Ser) seleniumtransferase: DSM2777_05780, DSM2777_06415.
- Selenate => Adenylyl selenate. ATP + Selenate <=> Diphosphate + Adenylyl selenate (R04929, EC 2.7.7.4). Catalysed by sulfate adenylyltransferase subunit 1: cysN (DSM2777_07585); sulfate adenylyltransferase subunit 2: DSM2777_07580.
- L-Selenocysteine => L-Selenocystathionine. O-Phosphorylhomoserine + L-Selenocysteine <=> L-Selenocystathionine + Orthophosphate (R04944, EC 2.5.1.48). Catalysed by cystathionine gamma-synthase: DSM2777_03960.
- L-Selenocystathionine => Selenohomocysteine. L-Selenocystathionine + H2O <=> Selenohomocysteine + Ammonia + Pyruvate (R04941, EC 4.4.1.13). Catalysed by cysteine-S-conjugate beta-lyase: DSM2777_09755, DSM2777_09895, DSM2777_16275, DSM2777_20980.
- Selenohomocysteine => L-Selenomethionine. Selenohomocysteine + 5-Methyltetrahydropteroyltri-L-glutamate <=> L-Selenomethionine + Tetrahydropteroyltri-L-glutamate (R09365, EC 2.1.1.13, 2.1.1.14). Catalysed by 5-methyltetrahydrofolate--homocysteine methyltransferase: metH (DSM2777_01550); 5-methyltetrahydropteroyltriglutamate--homocysteine methyltransferase: DSM2777_02030.
- L-Selenomethionine => Methaneselenol. L-Selenomethionine + H2O <=> Methaneselenol + Ammonia + 2-Oxobutanoate (R04770, EC 4.4.1.11). Catalysed by methionine-gamma-lyase: DSM2777_11350.
- L-Selenomethionine => Selenomethionyl-tRNA(Met). ATP + L-Selenomethionine + tRNA(Met) <=> AMP + Diphosphate + Selenomethionyl-tRNA(Met) (R04773, EC 6.1.1.10). Catalysed by methionyl-tRNA synthetase: metG (DSM2777_17465).
- L-Selenocysteine => L-Selenocystathionine. O-Succinyl-L-homoserine + L-Selenocysteine <=> L-Selenocystathionine + Succinate (R04946, EC 2.5.1.48). Catalysed by cystathionine gamma-synthase: DSM2777_03960.
- Selenate => Selenite. Selenite + H2O + Ferricytochrome c <=> Selenate + Ferrocytochrome c (R07229, EC 1.97.1.9). Catalysed by Tat-targeted selenate reductase subunit YnfE: DSM2777_01560; putative selenate reductase: DSM2777_05495; putative selenate reductase molybdopterin-binding subunit: DSM2777_05510; putative selenate reductase FAD-binding subunit: DSM2777_05505.
- Selenite => Hydrogen selenide. Hydrogen selenide + 3 NADP+ + 3 H2O <=> Selenite + 3 NADPH + 5 H+ (R03596, EC 1.8.1.9). Catalysed by thioredoxin reductase (NADPH): DSM2777_13435.
- Methylselenic acid => Methaneselenol. 2 NADPH + 2 H+ + Methylselenic acid <=> 2 NADP+ + 2 H2O + Methaneselenol (R09372, EC 1.8.1.9). Catalysed by thioredoxin reductase (NADPH): DSM2777_13435.
